Photosynthesis > photophosphorylation > chlororespiration > NADH dehydrogenase-like (NDH) complex > electron donor-binding subcomplex E > component NdhU
Oryza brachyantha, MapMan bin assignment (PLAZA 5.0)

Identifier: 1.1.8.1.5.3
Parent bin: Photosynthesis > photophosphorylation > chlororespiration > NADH dehydrogenase-like (NDH) complex > electron donor-binding subcomplex E

Genes assigned to this bin (1):
- LOC102700481 (NAD(P)H-quinone oxidoreductase subunit U, chloroplastic)
